Hormone signaling - Psittacula echo (Mauritius parakeet)
KEGG pathway pech04081
Organism: Psittacula echo (Mauritius parakeet) (Eukaryotes > Animals > Birds > Psittaciformes)
Derived from the reference map by orthology, which does not show that the pathway is active here.
Only part of this genome's gene assignments is listed here.
Class: Environmental Information Processing > Signaling molecules and interaction

[Interactions and regulation (reference wiring, genes placed by orthology)]
  TRHR activates GNG5/GNG12.
  GNG5/GNG12 activates PLCB1/PLCB4/PLCB2.
  3',5'-Cyclic GMP activates PRKG2.
  CRH activates CRHR2.
  CRHR2 activates GNG5/GNG12.
  SSTR2 activates GNG5/GNG12.
  LOC308225407/LOC308225690 activates GNG5/GNG12.
  3',5'-Cyclic AMP activates PRKACB.
  L-Noradrenaline/L-Adrenaline activates ADRA1B/ADRA1D and ADRA2B/ADRA2C.
  ADRA2B/ADRA2C activates GNG5/GNG12.
  ADRA1B/ADRA1D activates GNG5/GNG12.
  Dopamine activates DRD4.
  DRD4 activates GNG5/GNG12.
  AGTR1 activates GNG5/GNG12.
  GNG5/GNG12 activates NOS1.
  OXTR activates GNG5/GNG12.
  AVPR1B activates GNG5/GNG12.
  IGF1/IGF2 activates IGF1R.
  IGF1R activates IRS1.
  IRS1 activates PIK3CB group (PIK3CB, PIK3CA, PIK3CD, PIK3R2, PIK3R1, LOC308224150).
  beta-Endorphin activates OPRM1.
  OPRM1 activates GNG5/GNG12.
  GHR activates JAK2.
  JAK2 activates LOC308229271.
  alpha-Melanotropin/beta-Melanotropin/gamma-Melanotropin activates MC4R.
  MC4R activates GNG5/GNG12.
  Corticotropin activates MC4R.
  LHCGR activates GNG5/GNG12.
  3',5'-Cyclic AMP activates RAPGEF3.
  GUCY2C activates 3',5'-Cyclic GMP.
  PRLR activates JAK2.
  Triiodothyronine activates THRB.
  Triiodothyronine activates ITGAV/ITGB3.
  ITGAV/ITGB3 activates PLCB1/PLCB4/PLCB2.
  Thyroxine activates ITGAV/ITGB3.
  MPL activates JAK2.

[Genes]
  PIK3CB (308224114): phosphatidylinositol-4,5-bisphosphate 3-kinase catalytic subunit alpha/beta/delta [K00922; EC 2.7.1.153]
  PIK3CA (308224355): phosphatidylinositol-4,5-bisphosphate 3-kinase catalytic subunit alpha/beta/delta [K00922; EC 2.7.1.153]
  PIK3CD (308228214): phosphatidylinositol-4,5-bisphosphate 3-kinase catalytic subunit alpha/beta/delta [K00922; EC 2.7.1.153]
  DIO1 (308223934): type I thyroxine 5'-deiodinase [K01562; EC 1.21.99.4]
  LOC308224150 (308224150): phosphoinositide-3-kinase regulatory subunit alpha/beta/delta [K02649]
  PIK3R2 (308229677): phosphoinositide-3-kinase regulatory subunit alpha/beta/delta [K02649]
  PIK3R1 (308231301): phosphoinositide-3-kinase regulatory subunit alpha/beta/delta [K02649]
  ADRA1B (308226064): adrenergic receptor alpha-1B [K04136]
  ADRA1D (308218841): adrenergic receptor alpha-1D [K04137]
  ADRA2B (308230118): adrenergic receptor alpha-2B [K04139]
  ADRA2C (308224436): adrenergic receptor alpha-2C [K04140]
  DRD4 (308221848): dopamine receptor D4 [K04147]
  AGTR1 (308224188): angiotensin II receptor type 1 [K04166]
  MC4R (308217773): melanocortin 4 receptor [K04202]
  OPRM1 (308219774): mu-type opioid receptor [K04215]
  SSTR2 (308227154): somatostatin receptor 2 [K04218]
  AVPR1B (308229092): arginine vasopressin receptor 1B [K04227]
  OXTR (308225082): oxytocin receptor [K04229]
  LHCGR (308219701): lutropin-choriogonadotropic hormone receptor [K04248]
  LOC308225407 (308225407): gonadotropin-releasing hormone receptor [K04280]
  LOC308225690 (308225690): gonadotropin-releasing hormone receptor [K04280]
  TRHR (308217032): thyrotropin-releasing hormone receptor [K04282]
  PRKACB (308223448): protein kinase A [K04345; EC 2.7.11.11]
  GNG12 (308223730): guanine nucleotide-binding protein G(I)/G(S)/G(O) subunit gamma-12 [K04347]
  JAK2 (308232393): Janus kinase 2 [K04447; EC 2.7.10.2]
  INS (308221499): insulin [K04526]
  GNG5 (308223504): guanine nucleotide-binding protein G(I)/G(S)/G(O) subunit gamma-5 [K04542]
  CRHR2 (308217186): corticotropin releasing hormone receptor 2 [K04579]
  AMH (308229819): anti-mullerian hormone [K04665]
  BMPR1A (308222897): bone morphogenetic protein receptor type-1A [K04673; EC 2.7.11.30]
  SMAD1 (308225585): mothers against decapentaplegic homolog 1 [K04676]
  GHR (308231854): growth hormone receptor [K05080]
  PRLR (308232185): prolactin receptor [K05081]
  MPL (308224153): thrombopoietin receptor [K05082]
  IGF1R (308225519): insulin-like growth factor 1 receptor [K05087; EC 2.7.10.1]
  CRH (308218021): corticotropin-releasing hormone [K05256]
  GCG (308223360): glucagon [K05259]
  IGF1 (308230072): insulin-like growth factor 1 [K05459]
  PLCB1 (308219771): phosphatidylinositol phospholipase C, beta [K05858; EC 3.1.4.11]
  PLCB4 (308220349): phosphatidylinositol phospholipase C, beta [K05858; EC 3.1.4.11]
  PLCB2 (308220925): phosphatidylinositol phospholipase C, beta [K05858; EC 3.1.4.11]
  ITGAV (308228708): integrin alpha V [K06487]
  ITGB3 (308229320): integrin beta 3 [K06493]
  ADIPOR2 (308223296): adiponectin receptor [K07297]
  ADIPOR1 (308229162): adiponectin receptor [K07297]
  STK11 (308229777): serine/threonine-protein kinase 11 [K07298; EC 2.7.11.1]
  RAPGEF3 (308230590): Rap guanine nucleotide exchange factor 3 [K08014]
  SLC16A10 (308220665): MFS transporter, MCT family, solute carrier family 16 (monocarboxylic acid transporters), member 10 [K08187]
  THRB (308217959): thyroid hormone receptor beta [K08362]
  LOC308224456 (308224456): solute carrier organic anion transporter family, member 1C [K08747]
  LOC308229271 (308229271): signal transducer and activator of transcription 5B [K11224]
  GUCY2C (308230175): heat-stable enterotoxin receptor [K12320; EC 4.6.1.2]
  NOS1 (308226716): nitric-oxide synthase, brain [K13240; EC 1.14.13.39]
  IGF2 (308222013): insulin-like growth factor 2 [K13769]
  SLC40A1 (308222685): solute carrier family 40 (iron-regulated transporter), member 1 [K14685]
  IRS1 (308223840): insulin receptor substrate 1 [K16172]
  PRKG2 (308228724): cGMP-dependent protein kinase 2 [K19477; EC 2.7.11.12]
